Organism: Vreelandella zhuhanensis. Proteins placed by automatic annotation (unreviewed entries).

Sub-pathway: dUMP from dCTP (dUTP route)
Step 1 of 2: dCTP deaminase (EC 3.5.4.13). Genes: dcd (GPM19_08775, A0A7X3H0J0)
  dCTP + H2O + H(+) = dUTP + NH4(+) [RHEA:22680]
Step 2 of 2: dUTP diphosphatase (EC 3.6.1.23). Genes: dut (GPM19_03955, A0A7X3H0I4)
  dUTP + H2O = dUMP + diphosphate + H(+) [RHEA:10248]

Pathway: dUMP biosynthesis (pyrimidine metabolism) in Vreelandella zhuhanensis.
